L3MBTL1: predicted functional interactions
Reactome functional interaction network. Organism: Homo sapiens.

L3MBTL1 has a predicted functional interaction (classifier score) with CBX1 (0.89), CBX2 (0.94), CBX3 (0.91), CBX4 (0.89), ETV6 (0.91), ETV7 (0.91), KDM5C (0.91), L3MBTL2 (0.89), L3MBTL4 (0.92), MBD3 (0.88), RING1 (0.89), SCMH1 (0.90), SCML2 (0.90), TRIM28 (0.89), ZFP1 (0.88), ZKSCAN1 (0.91), ZNF169 (0.89), ZNF195 (0.91), ZNF281 (0.91), ZNF324 (0.91).